S-adenosyl-L-methionine biosynthesis in Thauera phenylacetica B4P

Class: Amino-acid biosynthesis. Proteins placed by automatic annotation (unreviewed entries).

Sub-pathway: S-adenosyl-L-methionine from L-methionine
Step 1 of 1: methionine adenosyltransferase (EC 2.5.1.6). Genes: metK (C667_15069, N6YPJ9)
  L-methionine + ATP + H2O = S-adenosyl-L-methionine + phosphate + diphosphate [RHEA:21080]
